A KEGG organism pathway
Organism: Flavobacterium humidisoli (Prokaryotes > Bacteria > Bacteroidota > Flavobacterium)
The steps and any description are KEGG's general ones. This genome's genes are matched to them by orthology.

## Genes
* eno (M0M44_01820): phosphopyruvate hydratase [K01689; EC 4.2.1.11]
* M0M44_07445: polyribonucleotide nucleotidyltransferase [K00962; EC 2.7.7.8]
* M0M44_13705: DEAD/DEAH box helicase [K11927; EC 5.6.2.7]
* M0M44_21185: DEAD/DEAH box helicase [K11927; EC 5.6.2.7]
* rnr (M0M44_05250): ribonuclease R [K12573; EC 3.1.13.1]
* M0M44_13490: DEAD/DEAH box helicase [K05592; EC 5.6.2.7]
* M0M44_00710: RecQ family ATP-dependent DNA helicase [K03654; EC 5.6.2.4]
* recQ (M0M44_01420): DNA helicase RecQ [K03654; EC 5.6.2.4]
* recQ (M0M44_17610): DNA helicase RecQ [K03654; EC 5.6.2.4]
* rho (M0M44_21665): transcription termination factor Rho [K03628]
* rny (M0M44_00635): ribonuclease Y [K18682; EC 3.1.-.-]
* pfkA (M0M44_21275): 6-phosphofructokinase [K00850; EC 2.7.1.11]
* dnaK (M0M44_14685): molecular chaperone DnaK [K04043]
* groL (M0M44_09450): chaperonin GroEL [K04077; EC 5.6.1.7]
* ppk1 (M0M44_21015): polyphosphate kinase 1 [K00937; EC 2.7.4.1]

Name of this pathway: RNA degradation - Flavobacterium humidisoli
KEGG pathway fhu03018
Class: Genetic Information Processing > Folding, sorting and degradation
